A KEGG organism pathway
Organism: Stylophora pistillata (Smooth Cauliflower Coral) (Eukaryotes > Animals > other Eumetazoa > Cnidarians)
The steps and any description are KEGG's general ones. This genome's genes are matched to them by orthology.

[Interactions and regulation (reference wiring, genes placed by orthology)]
* 111326395 [INS] indirectly activates 111341081 [HRAS] group (111341081 [HRAS], 111326598 [KRAS], 111343697 [KRAS], 111326409 [RRAS2]).
* 111341081 [HRAS] group indirectly activates 111325453 [PDPK1].
* 111325453 [PDPK1] activates 111333333 [AKT] by phosphorylation.
* 111333333 [AKT] inhibits the complex of 111333550 [TSC2]/111333565 [TSC2] + 111323659 [TSC1] by phosphorylation.
* The complex of 111333550 [TSC2]/111333565 [TSC2] + 111323659 [TSC1] inhibits 111323573 [RHEB].
* 111323573 [RHEB] activates the complex of 111325425 [RAPTOR] + 111324608 [DEPTOR] + 111343488 [MTOR] + 111326006 [AKT1S1] + 111343770 [MLST8].
* The complex of 111325425 [RAPTOR] + 111324608 [DEPTOR] + 111343488 [MTOR] + 111326006 [AKT1S1] + 111343770 [MLST8] activates 111333224 [IGBP1] and 111345005 [RPS6KB].
* The complex of 111325425 [RAPTOR] + 111324608 [DEPTOR] + 111343488 [MTOR] + 111326006 [AKT1S1] + 111343770 [MLST8] inhibits 111346309 [ULK2] and 111322824 [ATG13] by phosphorylation.
* 111333224 [IGBP1] activates 111321943 [PPP2C].
* 111321943 [PPP2C] inhibits 111346309 [ULK2] by dephosphorylation.
* 111346309 [ULK2] activates 111323214 [ATG2], 111323080 [RB1CC1], 111322824 [ATG13], 111335824 [BECN], 111321375 [AMBRA1] and 111334320 [SMCR8] by phosphorylation.
* 111346309 [ULK2] activates 111323176 [ATG14L].
* 111346309 [ULK2] binds 111324828 [ATG101].
* 111322824 [ATG13] activates 111341360 [ATG9], 111323176 [ATG14L] and 111332389 [VMP1].
* 111322824 [ATG13] binds 111323080 [RB1CC1] and 111324828 [ATG101].
* 111323080 [RB1CC1] activates 111331649 [ATG16L1].
* 111332389 [VMP1] activates 111335824 [BECN].
* 111335824 [BECN] activates 111320667 [NRBF2] and 111322905 [PIK3C3].
* 111320667 [NRBF2] activates 111322905 [PIK3C3].
* 111322905 [PIK3C3] activates 1-Phosphatidyl-D-myo-inositol by phosphorylation.
* 111323176 [ATG14L] activates 111320667 [NRBF2].
* 111323176 [ATG14L] binds 111335824 [BECN].
* 111323214 [ATG2] binds 111324000 [WIPI1_2]/111322045 [WDR45]/111320547 [WDR45].
* 111324000 [WIPI1_2]/111322045 [WDR45]/111320547 [WDR45] activates 111331649 [ATG16L1].
* 111321375 [AMBRA1] activates 111335824 [BECN] by phosphorylation.
* 111321375 [AMBRA1] activates 111334989 [TRAF6] group (111334989 [TRAF6], 111339679 [TRAF6], 111329931 [TRAF6], 111329938 [TRAF6], 111344690 [TRAF6], 111345112 [TRAF6], 111330715 [TRAF6]).
* 111334989 [TRAF6] group activates 111346309 [ULK2] by ubiquitination.
* 111332193 [PIK3CA_B_D]/111326832 [PIK3R1_2_3] activates Phosphatidylinositol-3,4,5-trisphosphate by phosphorylation.
* Phosphatidylinositol-3,4,5-trisphosphate activates 111325453 [PDPK1].
* 111328909 [PTEN]/111343158 [PTEN] inhibits Phosphatidylinositol-3,4,5-trisphosphate by dephosphorylation.
* 111340758 [MAP2K1] activates 111342764 [ERK] by phosphorylation.
* 111342764 [ERK] activates the complex of 111333550 [TSC2]/111333565 [TSC2] + 111323659 [TSC1] by phosphorylation.
* 111324608 [DEPTOR] inhibits 111343488 [MTOR].
* 111325021 [TBK1] activates 111334320 [SMCR8] by phosphorylation.
* The complex of 111338003 [C9ORF72] + 111319597 [WDR41] + 111334320 [SMCR8] activates 111324648 [RAB8A] group (111324648 [RAB8A], 111336123 [RAB8A], 111336124 [RAB8A], 111346466 [RAB8A], 111332452 [RAB8A], 111324284 [RAB39B]).
* 111324648 [RAB8A] group binds GDP.
* 111324648 [RAB8A] group binds GTP.
* 111324648 [RAB8A] group activates 111335496 [SQSTM1].
* 111329172 [RAB1A] group (111329172 [RAB1A], 111332417 [RAB1A], 111335360 [RAB1A], 111321124 [RAB1A], 111328011 [RAB1A], 111321201 [RAB1A]) activates 111338003 [C9ORF72].
* 111338003 [C9ORF72] binds 111346309 [ULK2], 111322824 [ATG13] and 111323080 [RB1CC1].
* 111335815 [HIF1A] indirectly activates 111323741 [BNIP3].
* 111323741 [BNIP3] inhibits 111323573 [RHEB] and the complex of 111341929 [BCL2] + 111340887 [BCL2L1]/111344631 [BCL2L1].
* The complex of 111341929 [BCL2] + 111340887 [BCL2L1]/111344631 [BCL2L1] inhibits 111335824 [BECN].
* The complex of 111325547 [RRAGA_B] + 111347221 [RRAGC_D] activates the complex of 111325425 [RAPTOR] + 111324608 [DEPTOR] + 111343488 [MTOR] + 111326006 [AKT1S1] + 111343770 [MLST8].
* 111343770 [MLST8] binds 111343488 [MTOR].
* 111344877 [STK11] activates 111336740 [PRKAA] by phosphorylation.
* 111336740 [PRKAA] activates the complex of 111333550 [TSC2]/111333565 [TSC2] + 111323659 [TSC1] by phosphorylation.
* 111336740 [PRKAA] inhibits 111325425 [RAPTOR] by phosphorylation.
* 111325425 [RAPTOR] binds 111343488 [MTOR].
* 111326129 [CAMKK2] activates 111336740 [PRKAA] by phosphorylation.
* 111322555 [MAP3K7] activates 111336740 [PRKAA] by phosphorylation.
* 111331523 [PKA] inhibits 111336740 [PRKAA], 111346309 [ULK2], 111322824 [ATG13] and 111324589 [GABARAP] group (111324589 [GABARAP], 111332878 [GABARAP], 111344173 [MAP1LC], 111330378 [MAP1LC]) by phosphorylation.
* 111331523 [PKA] activates 111326006 [AKT1S1] by phosphorylation.
* 111326006 [AKT1S1] inhibits 111343488 [MTOR] and 111325425 [RAPTOR].
* 111326463 [ITPR1] inhibits 111335824 [BECN].
* 111336999 [TP53INP2] activates 111332389 [VMP1] and 111324589 [GABARAP] group.
* 111325607 [STX17] activates 111323176 [ATG14L].
* 111326971 [SUPT20H] activates 111341360 [ATG9].
* 111330022 [SH3GLB1] activates 111325499 [UVRAG] and 111341360 [ATG9].
* 111325499 [UVRAG] indirectly inhibits 111323176 [ATG14L].
* 111325499 [UVRAG] activates 111334641 [RUBCN] and 111335824 [BECN].
* 111334641 [RUBCN] indirectly inhibits 111322905 [PIK3C3].
* 111337159 [ERN1]/111346047 [ERN1] indirectly activates 111341356 [JNK].
* 111341356 [JNK] inhibits the complex of 111341929 [BCL2] + 111340887 [BCL2L1]/111344631 [BCL2L1] by phosphorylation.
* 111345939 [EIF2AK4]/111345941 [EIF2AK4] activates 111326992 [EIF2S1] by phosphorylation.
* 111325501 [DAPK] activates 111335824 [BECN] by phosphorylation.
* 111329190 [PIK3R4] activates 111322905 [PIK3C3].
* 111332070 [MTMR3_4]/111344849 [MTMR3_4] inhibits 1-Phosphatidyl-1D-myo-inositol 3-phosphate by dephosphorylation.
* 1-Phosphatidyl-1D-myo-inositol 3-phosphate activates 111324000 [WIPI1_2]/111322045 [WDR45]/111320547 [WDR45] and 111345246 [ZFYVE1].
* 111332470 [MTMR14] inhibits 1-Phosphatidyl-1D-myo-inositol 3-phosphate by dephosphorylation.
* 111324161 [ATG7] activates 111334039 [ATG12] and 111324589 [GABARAP] group.
* 111334039 [ATG12] binds 111326657 [ATG5].
* 111321179 [ATG10L] activates 111334039 [ATG12].
* 111331649 [ATG16L1] binds the complex of 111326657 [ATG5] + 111334039 [ATG12].
* 111341585 [RAB33B] activates 111331649 [ATG16L1].
* The complex of 111334039 [ATG12] + 111326657 [ATG5] + 111331649 [ATG16L1] activates 111339377 [ATG3].
* The complex of 111334039 [ATG12] + 111326657 [ATG5] + 111331649 [ATG16L1] indirectly activates 111324589 [GABARAP] group.
* 111339377 [ATG3] activates 111324589 [GABARAP] group.
* 111324081 [ATG4]/111330154 [ATG4] activates 111324589 [GABARAP] group.
* Phosphatidylethanolamine binds 111324589 [GABARAP] group.
* 111324589 [GABARAP] group binds 111335496 [SQSTM1] group (111335496 [SQSTM1], 111332103 [NBR1], 111323449 [TAX1BP1], 111340355 [WDFY3]).
* 111335496 [SQSTM1] group binds 111338666 [RP-L40e]/111323208 [RP-S27Ae]/111333579 [UBB_C].
* 111325607 [STX17] binds 111332384 [SNAP29].
* 111340334 [YKT6] binds 111332384 [SNAP29].
* 111332384 [SNAP29] binds 111339634 [STX7].
* 111324589 [GABARAP] group binds 111324331 [EPG5], 111343345 [PLEKHM1], 111343891 [VPS11] group (111343891 [VPS11], 111331489 [VPS16], 111341310 [VPS18], 111344972 [VPS33A], 111334532 [VPS39], 111341858 [VPS41]), 111328727 [BIRC6] and 111323418 [GORASP].
* 111324331 [EPG5] binds 111340897 [RAB7A].
* 111323418 [GORASP] binds 111331091 [LAMP1_2]/111331102 [LAMP1_2].
* 111343891 [VPS11] group binds 111340897 [RAB7A].
* 111343345 [PLEKHM1] binds 111340897 [RAB7A].

[Genes]
* 111326395: con-Ins G1c-like [K04526]
* 111332193: phosphatidylinositol 4,5-bisphosphate 3-kinase catalytic subunit beta isoform-like [K00922; EC 2.7.1.153]
* 111326832: phosphatidylinositol 3-kinase regulatory subunit alpha-like [K02649]
* 111325453: 3-phosphoinositide-dependent protein kinase 1-like [K06276; EC 2.7.11.1]
* 111333333: RAC-gamma serine/threonine-protein kinase-like [K04456; EC 2.7.11.1]
* 111328909: phosphatidylinositol 3,4,5-trisphosphate 3-phosphatase and dual-specificity protein phosphatase PTEN-like isoform X1 [K01110; EC 3.1.3.16, 3.1.3.48, 3.1.3.67]
* 111343158: phosphatidylinositol 3,4,5-trisphosphate 3-phosphatase and dual-specificity protein phosphatase PTEN-like [K01110; EC 3.1.3.16, 3.1.3.48, 3.1.3.67]
* 111341081: ras-like protein rasD [K02833]
* 111326598: ras-like protein 1 [K07827]
* 111343697: GTPase HRas [K07827]
* 111326409: ras-like protein RAS2 [K07830]
* 111340758: dual specificity mitogen-activated protein kinase kinase 2-like [K04368; EC 2.7.12.2]
* 111342764: mitogen-activated protein kinase 1-like [K04371; EC 2.7.11.24]
* 111335815: hypoxia-inducible factor 1-alpha-like [K08268]
* 111333550: tuberin-like [K07207]
* 111333565: tuberin-like [K07207]
* 111323659: hamartin-like [K07206]
* 111323741: BCL2/adenovirus E1B 19 kDa protein-interacting protein 3-like [K15464]
* 111323573: GTP-binding protein Rheb-like [K07208]
* 111325425: regulatory-associated protein of mTOR-like [K07204]
* 111324608: DEP domain-containing mTOR-interacting protein-like [K20402]
* 111343488: LOW QUALITY PROTEIN: serine/threonine-protein kinase mTOR-like [K07203; EC 2.7.11.1]
* 111326006: uncharacterized protein LOC111326006 [K16184]
* 111343770: target of rapamycin complex subunit lst8-like [K08266]
* 111345005: ribosomal protein S6 kinase beta-1-like isoform X1 [K04688; EC 2.7.11.1]
* 111333224: immunoglobulin-binding protein 1-like isoform X1 [K17606]
* 111321943: serine/threonine-protein phosphatase 2A catalytic subunit beta isoform [K04382; EC 3.1.3.16]
* 111346309: serine/threonine-protein kinase ULK1-like [K08269; EC 2.7.11.1]
* 111322824: autophagy-related protein 13-like isoform X1 [K08331]
* 111324828: autophagy-related protein 101-like [K19730]
* 111323080: LOW QUALITY PROTEIN: RB1-inducible coiled-coil protein 1-like [K17589]
* 111323214: autophagy-related protein 2 homolog A-like [K17906]
* 111324000: WD repeat domain phosphoinositide-interacting protein 2-like [K17908]
* 111322045: WD repeat domain phosphoinositide-interacting protein 4-like [K22991]
* 111320547: WD repeat domain phosphoinositide-interacting protein 3-like [K22991]
* 111341360: autophagy-related protein 9A-like [K17907]
* 111326971: transcription factor SPT20 homolog [K21245]
* 111334320: guanine nucleotide exchange protein smcr8a-like [K23611]
* 111319597: WD repeat-containing protein 41-like [K23610]
* 111338003: guanine nucleotide exchange C9orf72-like isoform X1 [K23609]
* 111324648: ras-related protein Rab-8A-like [K07901]
* 111336123: ras-like GTP-binding protein RYL1 isoform X1 [K07901]
* 111336124: ras-related protein RABE1e-like [K07901]
* 111346466: ras-related protein Rab-8A-like [K07901]
* 111332452: ras-related protein Rab-13-like [K07901]
* 111324284: ras-related protein Rab-39B-like [K07925]
* 111335496: sequestosome-1-like isoform X1 [K14381]
* 111325021: serine/threonine-protein kinase TBK1-like [K05410; EC 2.7.11.10]
* 111329172: GTP-binding protein YPT1-like [K07874]
* 111332417: ras-related protein RABD2a-like [K07874]
* 111335360: ras-like GTP-binding protein YPT1 [K07874]
* 111321124: ras-related protein ORAB-1-like [K07874]
* 111328011: ras-related protein ORAB-1 [K07874]
* 111321201: ras-related protein ORAB-1-like [K07874]
* 111325547: ras-related GTP-binding protein A [K16185]
* 111347221: ras-related GTP-binding protein C-like [K16186]
* 111344877: serine/threonine-protein kinase STK11-like [K07298; EC 2.7.11.1]
* 111336740: 5'-AMP-activated protein kinase catalytic subunit alpha-2-like [K07198; EC 2.7.11.31]
* 111331523: cAMP-dependent protein kinase catalytic subunit alpha-like isoform X1 [K04345; EC 2.7.11.11]
* 111341356: stress-activated protein kinase JNK-like isoform X1 [K04440; EC 2.7.11.24]
* 111341929: apoptosis regulator Bcl-2-like [K02161]
* 111340887: apoptosis regulator R1-like [K04570]
* 111344631: bcl-2-like protein 1 [K04570]
* 111335824: beclin-1-like [K08334]
* 111320667: nuclear receptor-binding factor 2-like isoform X1 [K21246]
* 111329190: phosphoinositide 3-kinase regulatory subunit 4-like isoform X1 [K08333; EC 2.7.11.1]
* 111322905: phosphatidylinositol 3-kinase catalytic subunit type 3-like [K00914; EC 2.7.1.137]
* 111323176: beclin 1-associated autophagy-related key regulator-like [K17889]
* 111321375: activating molecule in BECN1-regulated autophagy protein 1-like [K17985]
* 111334989: TNF receptor-associated factor 6-like [K03175; EC 2.3.2.27]
* 111339679: TNF receptor-associated factor 6-B-like [K03175; EC 2.3.2.27]
* 111329931: TNF receptor-associated factor 6-B-like [K03175; EC 2.3.2.27]
* 111329938: TNF receptor-associated factor 6-like [K03175; EC 2.3.2.27]
* 111344690: TNF receptor-associated factor 6-like [K03175; EC 2.3.2.27]
* 111345112: TNF receptor-associated factor 6-like isoform X1 [K03175; EC 2.3.2.27]
* 111330715: TNF receptor-associated factor 6-like [K03175; EC 2.3.2.27]
* 111336999: tumor protein p53-inducible nuclear protein 1-like [K21247]
* 111332389: vacuole membrane protein 1-like [K21248]
* 111325607: syntaxin-17-like [K08491]
* 111325499: UV radiation resistance associated protein-like [K21249]
* 111330022: endophilin-B1-like [K11248]
* 111334641: run domain Beclin-1-interacting and cysteine-rich domain-containing protein-like [K19330]
* 111326129: calcium/calmodulin-dependent protein kinase kinase 1-like isoform X1 [K07359; EC 2.7.11.17]
* 111322555: mitogen-activated protein kinase kinase kinase 7-like [K04427; EC 2.7.11.25]
* 111337159: serine/threonine-protein kinase/endoribonuclease IRE1-like [K08852; EC 2.7.11.1, 3.1.26.-]
* 111346047: uncharacterized protein LOC111346047 [K08852; EC 2.7.11.1, 3.1.26.-]
* 111326463: LOW QUALITY PROTEIN: inositol 1,4,5-trisphosphate receptor type 1-like [K04958]
* 111325501: death-associated protein kinase dapk-1-like [K08803; EC 2.7.11.1]
* 111345939: LOW QUALITY PROTEIN: eIF-2-alpha kinase GCN2-like [K16196; EC 2.7.11.1]
* 111345941: eIF-2-alpha kinase GCN2-like isoform X1 [K16196; EC 2.7.11.1]
* 111326992: eukaryotic translation initiation factor 2 subunit 1-like [K03237]
* 111332070: myotubularin-related protein 3-like [K18082; EC 3.1.3.48, 3.1.3.64, 3.1.3.95]
* 111344849: myotubularin-related protein 3-like isoform X1 [K18082; EC 3.1.3.48, 3.1.3.64, 3.1.3.95]
* 111332470: myotubularin-related protein 14-like [K18086; EC 3.1.3.64, 3.1.3.95]
* 111345246: zinc finger FYVE domain-containing protein 1-like [K17603]
* 111334039: autophagy protein 12-like [K08336]
* 111326657: autophagy protein 5-like [K08339]
* 111331649: autophagy-related protein 16-1-like [K17890]
* 111324161: LOW QUALITY PROTEIN: ubiquitin-like modifier-activating enzyme ATG7 [K08337]
* 111321179: ubiquitin-like-conjugating enzyme ATG10 [K17888]
* 111339377: ubiquitin-like-conjugating enzyme ATG3 [K08343]
* 111341585: putative Ras-related protein Rab-33 [K07920]
* 111324589: gamma-aminobutyric acid receptor-associated protein [K08341]
* 111332878: gamma-aminobutyric acid receptor-associated protein-like 2 [K08341]
* 111344173: microtubule-associated proteins 1A/1B light chain 3A-like [K10435]
* 111330378: microtubule-associated proteins 1A/1B light chain 3C-like [K10435]
* 111324081: cysteine protease ATG4C-like [K08342; EC 3.4.22.-]
* 111330154: cysteine protease ATG4B-like [K08342; EC 3.4.22.-]
* 111332103: next to BRCA1 gene 1 protein-like isoform X1 [K17987]
* 111323449: tax1-binding protein 1 homolog [K21347]
* 111340355: WD repeat and FYVE domain-containing protein 3-like [K22262]
* 111338666: ubiquitin-60S ribosomal protein L40 [K02927]
* 111323208: ubiquitin-40S ribosomal protein S27a [K02977]
* 111333579: polyubiquitin-C [K08770]
* 111332384: synaptosomal-associated protein 29-like [K08509]
* 111340334: synaptobrevin homolog YKT6-like [K08516]
* 111339634: syntaxin-7-like [K08488]
* 111324331: ectopic P granules protein 5 homolog [K23883]
* 111343345: uncharacterized protein LOC111343345 isoform X1 [K23282]
* 111343891: vacuolar protein sorting-associated protein 11 homolog [K20179]
* 111331489: vacuolar protein sorting-associated protein 16 homolog [K20180]
* 111341310: vacuolar protein sorting-associated protein 18 homolog [K20181]
* 111344972: vacuolar protein sorting-associated protein 33A-like [K20182]
* 111334532: vam6/Vps39-like protein [K20183]
* 111341858: vacuolar protein sorting-associated protein 41 homolog [K20184]
* 111328727: baculoviral IAP repeat-containing protein 6-like [K10586; EC 2.3.2.23]
* 111323418: Golgi reassembly-stacking protein 2-like [K26797]
* 111340897: ras-related protein Rab-7a [K07897; EC 3.6.5.2]
* 111331091: lysosome-associated membrane glycoprotein 1-like [K06528]
* 111331102: lysosome-associated membrane glycoprotein 1-like isoform X1 [K06528]
* 111322973: lysosomal aspartic protease-like [K01379; EC 3.4.23.5]
* 111336919: cathepsin L1-like [K01365; EC 3.4.22.15]
* 111336926: cathepsin L1-like [K01365; EC 3.4.22.15]
* 111322212: cathepsin L-like isoform X1 [K01365; EC 3.4.22.15]
* 111344129: cathepsin L-like [K01365; EC 3.4.22.15]
* 111340232: cathepsin B-like cysteine proteinase 4 [K01363; EC 3.4.22.1]
* 111333695: cathepsin B-like [K01363; EC 3.4.22.1]

This pathway is Autophagy - animal - Stylophora pistillata (Smooth Cauliflower Coral).
KEGG pathway spis04140
Class: Cellular Processes > Transport and catabolism
